S-adenosyl-L-methionine biosynthesis in Enterococcus aquimarinus

Class: Amino-acid biosynthesis. Proteins placed by automatic annotation (unreviewed entries).

Sub-pathway: S-adenosyl-L-methionine from L-methionine
Step 1 of 1: methionine adenosyltransferase (EC 2.5.1.6). Genes: metK (RU93_GL001191, A0A1L8QWS0)
  L-methionine + ATP + H2O = S-adenosyl-L-methionine + phosphate + diphosphate [RHEA:21080]
